Protein export - Chitiniphilus purpureus
KEGG pathway chic03060
Organism: Chitiniphilus purpureus (Prokaryotes > Bacteria > Betaproteobacteria > Chitiniphilus)
The steps and any description are KEGG's general ones. This genome's genes are matched to them by orthology.
Only part of this genome's gene assignments is listed here.
Class: Genetic Information Processing > Folding, sorting and degradation

## Genes
- ffs (N8I74_12915): signal recognition particle 4.5S RNA [K01983]
- secA (N8I74_02875): preprotein translocase subunit SecA [K03070; EC 7.4.2.8]
- secB (N8I74_17095): protein-export chaperone SecB [K03071]
- secD (N8I74_07090): protein translocase subunit SecD [K03072]
- secE (N8I74_05865): preprotein translocase subunit SecE [K03073]
- secF (N8I74_07095): protein translocase subunit SecF [K03074]
- secG (N8I74_16020): preprotein translocase subunit SecG [K03075]
- secY (N8I74_06030): preprotein translocase subunit SecY [K03076]
- lepB (N8I74_10600): signal peptidase I [K03100; EC 3.4.21.89]
- lspA (N8I74_11705): signal peptidase II [K03101; EC 3.4.23.36]
- ffh (N8I74_06125): signal recognition particle protein [K03106; EC 3.6.5.4]
- ftsY (N8I74_03090): signal recognition particle-docking protein FtsY [K03110]
- tatA (N8I74_18100): Sec-independent protein translocase subunit TatA [K03116]
- tatC (N8I74_18090): twin-arginine translocase subunit TatC [K03118]
- yajC (N8I74_07085): preprotein translocase subunit YajC [K03210]
- yidC (N8I74_19315): membrane protein insertase YidC [K03217]
